Myo-inositol degradation into acetyl-CoA in Halalkalibacter nanhaiisediminis

Class: Polyol metabolism. Proteins placed by automatic annotation (unreviewed entries).

Sub-pathway: acetyl-CoA from myo-inositol
Step 7 of 7: methylmalonate-semialdehyde dehydrogenase (CoA acylating) (EC 1.2.1.27). Genes: iolA (IQ10_02131, A0A562QJ87)
  2-methyl-3-oxopropanoate + NAD(+) + CoA + H2O = propanoyl-CoA + hydrogencarbonate + NADH + H(+) [RHEA:20804]
  3-oxopropanoate + NAD(+) + CoA + H2O = hydrogencarbonate + acetyl-CoA + NADH + H(+) [RHEA:76615]
